Pathway: Valine, leucine and isoleucine biosynthesis - Haloplanus rallus
KEGG pathway hra00290
Organism: Haloplanus rallus (Prokaryotes > Archaea > Methanobacteriota > Haloplanus)
Derived from the reference map by orthology, which does not show that the pathway is active here.
Class: Metabolism > Amino acid metabolism

[Valine/isoleucine biosynthesis, pyruvate => valine / 2-oxobutanoate => isoleucine (module M00019, complete in this genome)]
(1) Pyruvate => (S)-2-Acetolactate. (S)-2-Acetolactate + CO2 <=> 2 Pyruvate (R00226, EC 2.2.1.6). Catalysed by acetolactate synthase I/II/III large subunit: ilvB (EI982_01500), ilvB (EI982_09035), EI982_10890; acetolactate synthase I/III small subunit: ilvN (EI982_01505).
(2) (S)-2-Acetolactate <=> 3-Hydroxy-3-methyl-2-oxobutanoic acid (R05071, EC 1.1.1.86). Catalysed by ketol-acid reductoisomerase: ilvC (EI982_01510).
(3) 3-Hydroxy-3-methyl-2-oxobutanoic acid <=> (R)-2,3-Dihydroxy-3-methylbutanoate. (R)-2,3-Dihydroxy-3-methylbutanoate + NADP+ <=> 3-Hydroxy-3-methyl-2-oxobutanoic acid + NADPH + H+ (R04440, EC 1.1.1.86). Catalysed by ketol-acid reductoisomerase: ilvC.
Alternative to steps 2-3: (S)-2-Acetolactate => (R)-2,3-Dihydroxy-3-methylbutanoate. (R)-2,3-Dihydroxy-3-methylbutanoate + NADP+ <=> (S)-2-Acetolactate + NADPH + H+ (R04439, EC 1.1.1.86). Catalysed by ketol-acid reductoisomerase: ilvC.
(4) (R)-2,3-Dihydroxy-3-methylbutanoate => 3-Methyl-2-oxobutanoic acid. (R)-2,3-Dihydroxy-3-methylbutanoate <=> 3-Methyl-2-oxobutanoic acid + H2O (R04441, EC 4.2.1.9). Catalysed by dihydroxy-acid dehydratase: ilvD (EI982_15640).
(5) 3-Methyl-2-oxobutanoic acid => L-Valine. L-Valine + 2-Oxoglutarate <=> 3-Methyl-2-oxobutanoic acid + L-Glutamate (R01214, EC 2.6.1.42). Catalysed by branched-chain amino acid aminotransferase: EI982_07645, EI982_11215, EI982_15510.
(6) New starting compound: 2-Oxobutanoate => (S)-2-Aceto-2-hydroxybutanoate. Pyruvate + 2-Oxobutanoate <=> (S)-2-Aceto-2-hydroxybutanoate + CO2 (R08648, EC 2.2.1.6). Catalysed by acetolactate synthase I/II/III large subunit: ilvB, EI982_10890; acetolactate synthase I/III small subunit: ilvN.
(7) (S)-2-Aceto-2-hydroxybutanoate <=> (R)-3-Hydroxy-3-methyl-2-oxopentanoate (R05069, EC 1.1.1.86). Catalysed by ketol-acid reductoisomerase: ilvC.
(8) (R)-3-Hydroxy-3-methyl-2-oxopentanoate <=> (R)-2,3-Dihydroxy-3-methylpentanoate. (R)-2,3-Dihydroxy-3-methylpentanoate + NADP+ <=> (R)-3-Hydroxy-3-methyl-2-oxopentanoate + NADPH + H+ (R05068, EC 1.1.1.86). Catalysed by ketol-acid reductoisomerase: ilvC.
(9) (R)-2,3-Dihydroxy-3-methylpentanoate => (S)-3-Methyl-2-oxopentanoic acid. (R)-2,3-Dihydroxy-3-methylpentanoate <=> (S)-3-Methyl-2-oxopentanoic acid + H2O (R05070, EC 4.2.1.9). Catalysed by dihydroxy-acid dehydratase: ilvD.
(10) (S)-3-Methyl-2-oxopentanoic acid => L-Isoleucine. L-Isoleucine + 2-Oxoglutarate <=> (S)-3-Methyl-2-oxopentanoic acid + L-Glutamate (R02199, EC 2.6.1.42). Catalysed by branched-chain amino acid aminotransferase: EI982_07645, EI982_11215, EI982_15510.

[Leucine biosynthesis, 2-oxoisovalerate => 2-oxoisocaproate (module M00432, complete in this genome)]
(1) 3-Methyl-2-oxobutanoic acid + Acetyl-CoA => alpha-Isopropylmalate. alpha-Isopropylmalate + CoA <=> Acetyl-CoA + 3-Methyl-2-oxobutanoic acid + H2O (R01213, EC 2.3.3.13). Catalysed by 2-isopropylmalate synthase: EI982_01495.
(2) alpha-Isopropylmalate <=> (2R,3S)-3-Isopropylmalate. alpha-Isopropylmalate <=> 2-Isopropylmaleate + H2O (R03968, EC 4.2.1.33). Catalysed by 3-isopropylmalate/(R)-2-methylmalate dehydratase large subunit: leuC (EI982_01515); 3-isopropylmalate/(R)-2-methylmalate dehydratase small subunit: leuD (EI982_01520). Then: (2R,3S)-3-Isopropylmalate <=> 2-Isopropylmaleate + H2O (R04001, EC 4.2.1.33). Catalysed by 3-isopropylmalate/(R)-2-methylmalate dehydratase large subunit: leuC; 3-isopropylmalate/(R)-2-methylmalate dehydratase small subunit: leuD.
(3) (2R,3S)-3-Isopropylmalate => 4-Methyl-2-oxopentanoate. (2R,3S)-3-Isopropylmalate + NAD+ <=> (2S)-2-Isopropyl-3-oxosuccinate + NADH + H+ (R04426, EC 1.1.1.85). Catalysed by 3-isopropylmalate dehydrogenase: EI982_01525. Then: 4-Methyl-2-oxopentanoate + CO2 <=> (2S)-2-Isopropyl-3-oxosuccinate (R01652). Non-enzymatic.

[Isoleucine biosynthesis, pyruvate => 2-oxobutanoate (module M00535, partly present)]
(1) Pyruvate => (R)-2-Methylmalate. Reaction R07399. No gene is listed for this step.
(2) (R)-2-Methylmalate => 2-Methylmaleate. (R)-2-Methylmalate <=> 2-Methylmaleate + H2O (R03896, EC 4.2.1.35). Catalysed by 3-isopropylmalate/(R)-2-methylmalate dehydratase large subunit: leuC; 3-isopropylmalate/(R)-2-methylmalate dehydratase small subunit: leuD.
(3) 2-Methylmaleate => D-erythro-3-Methylmalate. 2-Methylmaleate + H2O <=> D-erythro-3-Methylmalate (R03898, EC 4.2.1.35). Catalysed by 3-isopropylmalate/(R)-2-methylmalate dehydratase large subunit: leuC; 3-isopropylmalate/(R)-2-methylmalate dehydratase small subunit: leuD.
(4) D-erythro-3-Methylmalate => 2-Oxobutanoate. 2-Oxobutanoate + CO2 + NADH + H+ <=> D-erythro-3-Methylmalate + NAD+ (R00994, EC 1.1.1.85). Catalysed by 3-isopropylmalate dehydrogenase: EI982_01525.

[Further reactions]
L-Threonine => 2-Oxobutanoate. L-Threonine <=> 2-Oxobutanoate + Ammonia (R00996, EC 4.3.1.19). Catalysed by threonine dehydratase: EI982_09240, EI982_11955.
L-Leucine <=> 4-Methyl-2-oxopentanoate. L-Leucine + 2-Oxoglutarate <=> 4-Methyl-2-oxopentanoate + L-Glutamate (R01090, EC 2.6.1.42). Catalysed by branched-chain amino acid aminotransferase: EI982_07645, EI982_11215, EI982_15510.

[Modules complete in this genome]
Valine/isoleucine biosynthesis, pyruvate => valine / 2-oxobutanoate => isoleucine (M00019)
Isoleucine biosynthesis, threonine => 2-oxobutanoate => isoleucine (M00570)
Leucine biosynthesis, 2-oxoisovalerate => 2-oxoisocaproate (M00432)
